L-isoleucine biosynthesis in Pseudidiomarina atlantica

Class: Amino-acid biosynthesis. Proteins placed by automatic annotation (unreviewed entries).

Sub-pathway: L-isoleucine from 2-oxobutanoate
Step 1 of 4: acetolactate synthase (EC 2.2.1.6). Genes: IDAT_10335 (A0A094IKI8)
  2 pyruvate + H(+) = (2S)-2-acetolactate + CO2 [RHEA:25249]
Step 2 of 4: ketol-acid reductoisomerase (NADP(+)) (EC 1.1.1.86); ketol-acid reductoisomerase [NAD(P)(+)] (EC 1.1.1.383). Genes: ilvC (IDAT_10340, A0A094J6K2)
  (2R)-2,3-dihydroxy-3-methylbutanoate + NADP(+) = (2S)-2-acetolactate + NADPH + H(+) [RHEA:22068]
  (2R,3R)-2,3-dihydroxy-3-methylpentanoate + NADP(+) = (S)-2-ethyl-2-hydroxy-3-oxobutanoate + NADPH + H(+) [RHEA:13493]
Step 3 of 4: dihydroxy-acid dehydratase (EC 4.2.1.9). Genes: ilvD (IDAT_10325, A0A094IQU0)
  (2R)-2,3-dihydroxy-3-methylbutanoate = 3-methyl-2-oxobutanoate + H2O [RHEA:24809]
  (2R,3R)-2,3-dihydroxy-3-methylpentanoate = (S)-3-methyl-2-oxopentanoate + H2O [RHEA:27694]
Step 4 of 4: branched-chain-amino-acid transaminase (EC 2.6.1.42). Genes: IDAT_10575 (A0A094J616)
  L-leucine + 2-oxoglutarate = 4-methyl-2-oxopentanoate + L-glutamate [RHEA:18321]
  L-isoleucine + 2-oxoglutarate = (S)-3-methyl-2-oxopentanoate + L-glutamate [RHEA:24801]
  L-valine + 2-oxoglutarate = 3-methyl-2-oxobutanoate + L-glutamate [RHEA:24813]
